MapMan bin: Cell wall organisation > cellulose > cellulose modification > class-B endo-1,4-beta-glucanase
Species: Triticum dicoccoides
Database: MapMan bin assignment (PLAZA 5.0)
Identifier: 21.1.3.1
Parent bin: Cell wall organisation > cellulose > cellulose modification

Genes assigned to this bin (6):
- LOC119314973 (endoglucanase 11-like)
- TRIDC1AG053070
- TRIDC1BG060680
- TRIDC6AG044880
- TRIDC7AG025790
- TRIDC7BG016340
